Fe-Mo cofactor biosynthesis in Frankia torreyi

Class: Cofactor biosynthesis. Proteins placed by automatic annotation (unreviewed entries).

Other members. Genes: FF36_02988 (A0A0D8BEB3), FF36_02981 (A0A0D8BEJ6)
